Biotin metabolism in Stutzerimonas nosocomialis
Subsystem of 1056496.3 (emmamglass/ProbioticsAndWomensHealth), a genome-scale metabolic model of Stutzerimonas nosocomialis. It holds 7 reactions and 8 genes.
The model file names no subsystems; reactions are grouped by the subsystem or pathway that their identifiers have in BiGG, VMH, KEGG or MetaCyc, so a group may be only a fragment of its pathway.
Identifiers like psj:PSJM300_17110 are KEGG genes, often of other species, which seem to stand in for this genome's matching genes.

reaction | equation | compartment | EC | gene rule | PMID
rxn02297_c: 6-Carboxyhexanoyl-Coa:L-Alanine C-Carboxyhexanoyltransferase (Decarboxylating) | Pimeloyl-CoA + L-Alanine + H+ <=> 8-Amino-7-oxononanoate + CoA + CO2 | cytosol | 2.3.1.47 | psj:PSJM300_17110 | -
rxn27779_c: 7,8-diaminonanoate transaminase | S-Adenosyl-L-methionine + 8-Amino-7-oxononanoate <=> 7-8-Diaminononanoate + S-Adenosyl-4-methylthio-2-oxobutanoate | cytosol | 2.6.1.62 | psil:PMA3_28290 | -
rxn27785_c: 7,8-Diaminononanoate:carbon-dioxide cyclo-ligase | ATP + CO2 + 7-8-Diaminononanoate => Dethiobiotin + ADP + Phosphate + 3 H+ | cytosol | 6.3.3.3 | pstt:CH92_19155 or sgl:SG1466 | -
rxn00792_c: Biotin:CoA ligase (AMP-forming) | BIOT + ATP => Biotinyl-5-AMP + PPi | cytosol | 6.2.1.11, 6.3.4.10, 6.3.4.11 | ppuu:PputUW4_04900 | -
rxn06864_c: Biotinyl-5'-AMP:apo-[carboxylase] ligase (AMP-forming) | Apo-[carboxylase] + Biotinyl-5-AMP <=> AMP + 2 H+ + Holo-[carboxylase] | cytosol | 6.3.4.10, 6.3.4.11, 6.3.4.15 | ppuu:PputUW4_04900 | -
rxn16573_c: Pimelyl-[Acyl-Carrier Protein] Methyl Ester Hydrolase | O-[S-(6-methoxycarbonylhexanoyl)pantetheine-4'-phosphoryl]-L-serine(1-) residue + H2O <=> 7-Hydroxy-7-oxoheptanoyl-[acyl-carrier protein] + Methanol | cytosol | 3.1.1.85 | pre:PCA10_04750 or gsu:GSU2628 | -
rxn16385_c: S-Adenosyl-L-Methionine:Malonyl-Coa O-Methyltransferase | S-Adenosyl-L-methionine + Malonyl-CoA <=> Malonyl-CoA methyl ester + S-Adenosyl-homocysteine | cytosol | 2.1.1.197 | palc:A0T30_04075 | -